Path2Models BMID000000142770: Fatty acid elongation
Organism: Francisella cf. novicida (strain Fx1)
7 reactions and 3 genes.
The model assigns no subsystems; reactions are grouped by the KEGG pathway of their KEGG reaction, so a group may be only a fragment of its pathway. Arrows are two-way because the pipeline did not curate directions.

reaction | equation | compartment | EC | gene rule | PMID
MNXR2901_i: (S)-hydroxyhexanoyl-CoA:NAD+ oxidoreductase | H(+) + NADH(2-) + 3-oxohexanoyl-CoA ⇌ (S)-3-hydroxyhexanoyl-CoA + NAD(+) | intracellular | 1.1.1.211, 1.1.1.35 | FNFX1_1475 | -
MNXR2902_i: (S)-hydroxyoctanoyl-CoA:NAD+ oxidoreductase | H(+) + NADH(2-) + 3-oxooctanoyl-CoA ⇌ (S)-3-hydroxyoctanoyl-CoA + NAD(+) | intracellular | 1.1.1.211, 1.1.1.35 | FNFX1_1475 | -
MNXR2903_i: (S)-hydroxydecanoyl-CoA:NAD+ oxidoreductase | H(+) + NADH(2-) + 3-oxodecanoyl-CoA ⇌ (S)-3-hydroxydecanoyl-CoA + NAD(+) | intracellular | 1.1.1.211, 1.1.1.35 | FNFX1_1475 | -
MNXR2904_i: (S)-3-hydroxydodecanoyl-CoA:NAD+ oxidoreductase | H(+) + NADH(2-) + 3-oxolauroyl-CoA ⇌ (S)-3-hydroxylauroyl-CoA + NAD(+) | intracellular | 1.1.1.211, 1.1.1.35 | FNFX1_1475 | -
MNXR2905_i: (S)-3-Hydroxytetradecanoyl-CoA:NAD+ oxidoreductase | H(+) + NADH(2-) + 3-oxotetradecanoyl-CoA ⇌ (S)-3-hydroxytetradecanoyl-CoA + NAD(+) | intracellular | 1.1.1.211, 1.1.1.35 | FNFX1_1475 | -
MNXR2906_i: (S)-3-Hydroxyhexadecanoyl-CoA:NAD+ oxidoreductase | H(+) + NADH(2-) + 3-oxopalmitoyl-CoA(4-) ⇌ NAD(+) + (S)-3-hydroxypalmitoyl-CoA | intracellular | 1.1.1.211, 1.1.1.35 | FNFX1_1475 | -
MNXR1988_i: Palmitoyl-CoA hydrolase | H2O + palmitoyl-CoA ⇌ H(+) + palmitate + CoA | intracellular | 3.1.2.2, 3.1.2.22 | FNFX1_1316 or FNFX1_1473 | -